# Solute transport > carrier-mediated transport > BART superfamily > AEC family

Organism: Oropetium thomaeum
Source: MapMan bin assignment (PLAZA 5.0)

Solute transport > carrier-mediated transport > BART superfamily > AEC family > auxin efflux transporter (PIN) (15):
Ot_Chr1_g04176, Ot_Chr2_g15694, Ot_Chr2_g15914, Ot_Chr2_g24246, Ot_Chr2_g24251, Ot_Chr3_g09032, Ot_Chr3_g11811, Ot_Chr3_g18610, Ot_Chr3_gn34466, Ot_Chr5_g03287, Ot_Chr5_g03787, Ot_Chr6_g25617, Ot_Chr6_g25637, Ot_Chr7_g13597, Ot_Un27_g26314

Solute transport > carrier-mediated transport > BART superfamily > AEC family > auxin transporter (PILS) (4):
Ot_Chr2_g06443, Ot_Chr2_g05495, Ot_Chr1_g02722, Ot_Chr3_g18684

Identifier: 24.2.5.2
Parent bin: Solute transport > carrier-mediated transport > BART superfamily
Child terms with annotated genes: Solute transport > carrier-mediated transport > BART superfamily > AEC family > auxin efflux transporter (PIN) (15); Solute transport > carrier-mediated transport > BART superfamily > AEC family > auxin transporter (PILS) (4)
